One subsystem of EMBL GEMs Lactobacillus zymae ACA DC 3411, a genome-scale metabolic model of Lactobacillus zymae ACA DC 3411: 4 reactions and 6 genes.
The model file names no subsystems; reactions are grouped by the subsystem or pathway that their identifiers have in BiGG, VMH, KEGG or MetaCyc, so a group may be only a fragment of its pathway.

reaction | equation | compartment | EC | gene rule | PMID
Methylglyoxal synthase | Dihydroxyacetone phosphate → Methylglyoxal + Phosphate | cytosol | 4.2.3.3 | WP_087741742.1 (can also be spontaneous) | -
Aldose reductase (methylglyoxal) | H+ + Methylglyoxal + Nicotinamide adenine dinucleotide phosphate - reduced → Acetol + Nicotinamide adenine dinucleotide phosphate | cytosol | 1.1.1.- | WP_057730574.1 or WP_087741524.1 or WP_087742183.1 | -
D-Lactaldehyde:NAD+ 1-oxidoreductase | H+ + Methylglyoxal + Nicotinamide adenine dinucleotide - reduced → D-Lactaldehyde + Nicotinamide adenine dinucleotide | cytosol | 1.1.1.79 | WP_087742548.1 | -
L-Lactaldehyde:NADP+ 1-oxidoreductase | H+ + Methylglyoxal + Nicotinamide adenine dinucleotide phosphate - reduced → L-Lactaldehyde + Nicotinamide adenine dinucleotide phosphate | cytosol | 1.2.1.49 | WP_087741312.1 | -

Subsystem: Methylglyoxal Metabolism